# Folate transport and metabolism - Thermospira aquatica
KEGG pathway taqu04981
Organism: Thermospira aquatica (Prokaryotes > Bacteria > Spirochaetota > Thermospira)
Genes are placed on KEGG's reference pathway by orthology. The organism may not use every step.
Only part of this genome's gene assignments is listed here.
Class: Organismal Systems > Digestive system

[Genes]
  KDW03_03235: homocysteine S-methyltransferase family protein [K00548; EC 2.1.1.13]
  KDW03_09970: glycine hydroxymethyltransferase [K00600; EC 2.1.2.1]
  KDW03_01775: 5-formyltetrahydrofolate cyclo-ligase [K01934; EC 6.3.3.2]
